A KEGG organism pathway
Organism: Luteolibacter ambystomatis (Prokaryotes > Bacteria > Verrucomicrobiota > Luteolibacter)
The steps and any description are KEGG's general ones. This genome's genes are matched to them by orthology.

Reaction sequence 1 (genes listed for only part of it):
1. GTP => Formamidopyrimidine nucleoside triphosphate. GTP + H2O <=> Formamidopyrimidine nucleoside triphosphate (R00428, EC 3.5.4.16). Catalysed by GTP cyclohydrolase IB: KBB96_10490.
2. Formamidopyrimidine nucleoside triphosphate => 2,5-Diaminopyrimidine nucleoside triphosphate. Formamidopyrimidine nucleoside triphosphate + H2O <=> 2,5-Diaminopyrimidine nucleoside triphosphate + Formate (R05046, EC 3.5.4.16). Catalysed by GTP cyclohydrolase IB: KBB96_10490.
3. 2,5-Diaminopyrimidine nucleoside triphosphate <=> 2,5-Diamino-6-(5'-triphosphoryl-3',4'-trihydroxy-2'-oxopentyl)-amino-4-oxopyrimidine (R05048, EC 3.5.4.16). Catalysed by GTP cyclohydrolase IB: KBB96_10490.
4. 2,5-Diamino-6-(5'-triphosphoryl-3',4'-trihydroxy-2'-oxopentyl)-amino-4-oxopyrimidine => 7,8-Dihydroneopterin 3'-triphosphate. 7,8-Dihydroneopterin 3'-triphosphate + H2O <=> 2,5-Diamino-6-(5'-triphosphoryl-3',4'-trihydroxy-2'-oxopentyl)-amino-4-oxopyrimidine (R04639, EC 3.5.4.16). Catalysed by GTP cyclohydrolase IB: KBB96_10490.
5. 7,8-Dihydroneopterin 3'-triphosphate => Dihydroneopterin phosphate. Reaction R04638. No gene is listed for this step.
6. Dihydroneopterin phosphate => 7,8-Dihydroneopterin. Reaction R04621. No gene is listed for this step.
Alternative to steps 5-6: 7,8-Dihydroneopterin 3'-triphosphate => 7,8-Dihydroneopterin. 7,8-Dihydroneopterin 3'-triphosphate + 3 H2O <=> 7,8-Dihydroneopterin + 3 Orthophosphate (R04620, EC 3.1.3.1). Catalysed by alkaline phosphatase D: KBB96_03205, KBB96_05540.
7. 7,8-Dihydroneopterin => 6-(Hydroxymethyl)-7,8-dihydropterin. 7,8-Dihydroneopterin <=> Glycolaldehyde + 6-(Hydroxymethyl)-7,8-dihydropterin (R03504, EC 4.1.2.25). Catalysed by 7,8-dihydroneopterin aldolase/epimerase/oxygenase: KBB96_11810.
8. 6-(Hydroxymethyl)-7,8-dihydropterin => 6-Hydroxymethyl-7,8-dihydropterin diphosphate. ATP + 6-(Hydroxymethyl)-7,8-dihydropterin <=> AMP + 6-Hydroxymethyl-7,8-dihydropterin diphosphate (R03503, EC 2.7.6.3). Catalysed by 2-amino-4-hydroxy-6-hydroxymethyldihydropteridine diphosphokinase: folK (KBB96_11150).
9. From the product of step 7: 6-(Hydroxymethyl)-7,8-dihydropterin => Dihydropteroate. 6-(Hydroxymethyl)-7,8-dihydropterin + 4-Aminobenzoate <=> Dihydropteroate + H2O (R03066, EC 2.5.1.15). Catalysed by dihydropteroate synthase: folP (KBB96_14610), folP (KBB96_18910).
10. From the product of step 8: 6-Hydroxymethyl-7,8-dihydropterin diphosphate => Dihydropteroate. 6-Hydroxymethyl-7,8-dihydropterin diphosphate + 4-Aminobenzoate <=> Diphosphate + Dihydropteroate (R03067, EC 2.5.1.15). Catalysed by dihydropteroate synthase: folP.
11. Dihydropteroate => Dihydrofolate. ATP + Dihydropteroate + L-Glutamate <=> ADP + Orthophosphate + Dihydrofolate (R02237, EC 6.3.2.12, 6.3.2.17). Catalysed by dihydrofolate synthase / folylpolyglutamate synthase: KBB96_17885.
12. Dihydrofolate <=> Tetrahydrofolate. Tetrahydrofolate + NAD+ <=> Dihydrofolate + NADH + H+ (R00936, EC 1.5.1.3). Catalysed by dihydrofolate reductase: KBB96_11175. Alternatively: Tetrahydrofolate + NADP+ <=> Dihydrofolate + NADPH + H+ (R00939, EC 1.5.1.3). Catalysed by dihydrofolate reductase: KBB96_11175.

Reaction sequence 2 (genes listed for only part of it):
1. GTP => Formamidopyrimidine nucleoside triphosphate. Reaction R00428 (KBB96_10490), as in step 1 of reaction sequence 1.
2. Formamidopyrimidine nucleoside triphosphate => 2,5-Diaminopyrimidine nucleoside triphosphate. Reaction R05046 (KBB96_10490), as in step 2 of reaction sequence 1.
3. 2,5-Diaminopyrimidine nucleoside triphosphate => 2,5-Diamino-6-(5'-triphosphoryl-3',4'-trihydroxy-2'-oxopentyl)-amino-4-oxopyrimidine. Reaction R05048 (KBB96_10490), as in step 3 of reaction sequence 1.
4. 2,5-Diamino-6-(5'-triphosphoryl-3',4'-trihydroxy-2'-oxopentyl)-amino-4-oxopyrimidine => 7,8-Dihydroneopterin 3'-triphosphate. Reaction R04639 (KBB96_10490), as in step 4 of reaction sequence 1.
5. 7,8-Dihydroneopterin 3'-triphosphate => 6-Carboxy-5,6,7,8-tetrahydropterin. 7,8-Dihydroneopterin 3'-triphosphate + H2O <=> 6-Carboxy-5,6,7,8-tetrahydropterin + Acetaldehyde + Triphosphate (R09959, EC 4.1.2.50). Catalysed by 6-pyruvoyltetrahydropterin/6-carboxytetrahydropterin synthase: queD (KBB96_06760).
6. 6-Carboxy-5,6,7,8-tetrahydropterin => 7-Carboxy-7-carbaguanine. 6-Carboxy-5,6,7,8-tetrahydropterin <=> 7-Carboxy-7-carbaguanine + Ammonia (R10002, EC 4.3.99.3). Catalysed by 7-carboxy-7-deazaguanine synthase: KBB96_20575.
7. 7-Carboxy-7-carbaguanine => 7-Cyano-7-carbaguanine. Reaction R09978. No gene is listed for this step.
8. 7-Cyano-7-carbaguanine => 7-Aminomethyl-7-carbaguanine. Reaction R07605. No gene is listed for this step.

Reaction sequence 3 (genes listed for only part of it):
1. GTP => (8S)-3',8-Cyclo-7,8-dihydroguanosine 5'-triphosphate. GTP + S-Adenosyl-L-methionine + Reduced acceptor <=> (8S)-3',8-Cyclo-7,8-dihydroguanosine 5'-triphosphate + 5'-Deoxyadenosine + L-Methionine + Acceptor (R09394, EC 4.1.99.22). Catalysed by GTP 3',8-cyclase: moaA (KBB96_01565).
2. (8S)-3',8-Cyclo-7,8-dihydroguanosine 5'-triphosphate => Precursor Z. (8S)-3',8-Cyclo-7,8-dihydroguanosine 5'-triphosphate + H2O <=> Precursor Z + Diphosphate (R11372, EC 4.6.1.17). Catalysed by cyclic pyranopterin monophosphate synthase: KBB96_01550, moaC (KBB96_01555).
3. Precursor Z => Molybdopterin. Precursor Z + 2 Thiocarboxy-[sulfur-carrier protein] <=> Molybdopterin + 2 Sulfur-carrier protein (R09395, EC 2.8.1.12). Catalysed by molybdopterin synthase catalytic subunit: KBB96_01545.
4. Molybdopterin => Adenylated molybdopterin. Reaction R09726. No gene is listed for this step.
5. Adenylated molybdopterin => Molybdoenzyme molybdenum cofactor. Adenylated molybdopterin + Molybdate <=> Molybdoenzyme molybdenum cofactor + AMP + H2O (R09735, EC 2.10.1.1). Catalysed by molybdopterin molybdotransferase: KBB96_01560.

Further reactions:
GTP => 2,5-Diamino-6-(5-phospho-D-ribosylamino)pyrimidin-4(3H)-one. GTP + 4 H2O <=> Formate + 2,5-Diamino-6-(5-phospho-D-ribosylamino)pyrimidin-4(3H)-one + 2 Orthophosphate (R00425, EC 3.5.4.25). Catalysed by 3,4-dihydroxy 2-butanone 4-phosphate synthase / GTP cyclohydrolase II: KBB96_08095.
7,8-Dihydroneopterin 3'-triphosphate => 6-Pyruvoyltetrahydropterin. 7,8-Dihydroneopterin 3'-triphosphate <=> 6-Pyruvoyltetrahydropterin + Triphosphate (R04286, EC 4.2.3.12). Catalysed by 6-pyruvoyltetrahydropterin/6-carboxytetrahydropterin synthase: queD.
7,8-Dihydroneopterin => 7,8-Dihydroxanthopterin. 7,8-Dihydroneopterin + Oxygen <=> 7,8-Dihydroxanthopterin + Formate + Glycolaldehyde (R11037, EC 1.13.11.81). Catalysed by 7,8-dihydroneopterin aldolase/epimerase/oxygenase: KBB96_11810.
7,8-Dihydroneopterin <=> 7,8-Dihydromonapterin (R11073, EC 5.1.99.8). Catalysed by 7,8-dihydroneopterin aldolase/epimerase/oxygenase: KBB96_11810.
Dihydrofolate <=> Folate. Dihydrofolate + NAD+ <=> Folate + NADH + H+ (R02235, EC 1.5.1.3). Catalysed by dihydrofolate reductase: KBB96_11175.
Folate => Tetrahydrofolate. Tetrahydrofolate + 2 NAD+ <=> Folate + 2 NADH + 2 H+ (R00937, EC 1.5.1.3). Catalysed by dihydrofolate reductase: KBB96_11175.
Tetrahydrofolate <=> THF-L-glutamate. ATP + Tetrahydrofolate + L-Glutamate <=> ADP + Orthophosphate + THF-L-glutamate (R00942, EC 6.3.2.17). Catalysed by dihydrofolate synthase / folylpolyglutamate synthase: KBB96_17885.
Folate => Tetrahydrofolate. Tetrahydrofolate + 2 NADP+ <=> Folate + 2 NADPH + 2 H+ (R00940, EC 1.5.1.3). Catalysed by dihydrofolate reductase: KBB96_11175.
Dihydrofolate <=> Folate. Dihydrofolate + NADP+ <=> Folate + NADPH + H+ (R02236, EC 1.5.1.3). Catalysed by dihydrofolate reductase: KBB96_11175.
4a-Hydroxytetrahydrobiopterin => Dihydrobiopterin. 4a-Hydroxytetrahydrobiopterin <=> Dihydrobiopterin + H2O (R04734, EC 4.2.1.96). Catalysed by 4a-hydroxytetrahydrobiopterin dehydratase: KBB96_02420.
7,8-Dihydrobiopterin => Tetrahydrobiopterin. Tetrahydrobiopterin + NADP+ <=> 7,8-Dihydrobiopterin + NADPH + H+ (R11765, EC 1.5.1.3). Catalysed by dihydrofolate reductase: KBB96_11175.
Chorismate => 4-Amino-4-deoxychorismate. Chorismate + L-Glutamine <=> 4-Amino-4-deoxychorismate + L-Glutamate (R01716, EC 2.6.1.85). Catalysed by para-aminobenzoate synthetase component I: pabB (KBB96_16385).
THF-polyglutamate <=> THF-polyglutamate. ATP + THF-polyglutamate(n) + L-Glutamate <=> ADP + Orthophosphate + THF-polyglutamate(n+1) (R04241, EC 6.3.2.17). Catalysed by dihydrofolate synthase / folylpolyglutamate synthase: KBB96_17885.

The pathway described above: Folate biosynthesis - Luteolibacter ambystomatis
KEGG pathway lamb00790
Class: Metabolism > Metabolism of cofactors and vitamins

Modules complete in this genome:
Tetrahydrofolate biosynthesis, GTP => THF (M00126)
